L-lysine biosynthesis via DAP pathway in Nostoc cycadae WK-1

Class: Amino-acid biosynthesis. Proteins placed by automatic annotation (unreviewed entries).

Sub-pathway: (S)-tetrahydrodipicolinate from L-aspartate
Step 1 of 4: aspartate kinase (EC 2.7.2.4). Genes: NCWK1_4953 (A0A2H6LPN0)
  L-aspartate + ATP = 4-phospho-L-aspartate + ADP [RHEA:23776]
Step 2 of 4: aspartate-semialdehyde dehydrogenase (EC 1.2.1.11). Genes: asd (NCWK1_2527, A0A2H6LHS8)
  L-aspartate 4-semialdehyde + phosphate + NADP(+) = 4-phospho-L-aspartate + NADPH + H(+) [RHEA:24284]
Step 3 of 4: 4-hydroxy-tetrahydrodipicolinate synthase (EC 4.3.3.7). Genes: dapA (NCWK1_2528, A0A2H6LHT4)
  L-aspartate 4-semialdehyde + pyruvate = (2S,4S)-4-hydroxy-2,3,4,5-tetrahydrodipicolinate + H2O + H(+) [RHEA:34171]
Step 4 of 4: 4-hydroxy-tetrahydrodipicolinate reductase (EC 1.17.1.8). Genes: dapB (NCWK1_4498, A0A2H6LNC4)
  (S)-2,3,4,5-tetrahydrodipicolinate + NAD(+) + H2O = (2S,4S)-4-hydroxy-2,3,4,5-tetrahydrodipicolinate + NADH + H(+) [RHEA:35323]
  (S)-2,3,4,5-tetrahydrodipicolinate + NADP(+) + H2O = (2S,4S)-4-hydroxy-2,3,4,5-tetrahydrodipicolinate + NADPH + H(+) [RHEA:35331]

Sub-pathway: LL-2,6-diaminopimelate from (S)-tetrahydrodipicolinate (aminotransferase route)
Step 1 of 1: LL-diaminopimelate aminotransferase (EC 2.6.1.83). Genes: dapL (NCWK1_1892, A0A2H6LFZ4), dapL (NCWK1_4085, A0A2H6LM76)
  (2S,6S)-2,6-diaminopimelate + 2-oxoglutarate = (S)-2,3,4,5-tetrahydrodipicolinate + L-glutamate + H2O + H(+) [RHEA:23988]

Sub-pathway: DL-2,6-diaminopimelate from LL-2,6-diaminopimelate
Step 1 of 1: diaminopimelate epimerase (EC 5.1.1.7). Genes: dapF (NCWK1_0107, A0A2H6LAY1)
  (2S,6S)-2,6-diaminopimelate = meso-2,6-diaminopimelate [RHEA:15393]

Sub-pathway: L-lysine from DL-2,6-diaminopimelate
Step 1 of 1: diaminopimelate decarboxylase (EC 4.1.1.20). Genes: lysA (NCWK1_0541, A0A2H6LCA1)
  meso-2,6-diaminopimelate + H(+) = L-lysine + CO2 [RHEA:15101]
